Organism: Vaccinium macrocarpon
Source: MapMan bin assignment (PLAZA 5.0)

Genes assigned to this bin (2):
- vmacro12330
- vmacro09258

MapMan bin: Chromatin organisation > post-translational histone modification > PRC1 bifunctional histone ubiquitination and methylation reader complex > core components > modification writer component RING1
Identifier: 12.3.6.1.2
Parent bin: Chromatin organisation > post-translational histone modification > PRC1 bifunctional histone ubiquitination and methylation reader complex > core components
